# Coenzyme metabolism > tetrapyrrol biosynthesis > 5-aminolevulinic acid formation > glutamyl-tRNA reductase regulation

Organism: Setaria italica
Source: MapMan bin assignment (PLAZA 5.0)

Coenzyme metabolism > tetrapyrrol biosynthesis > 5-aminolevulinic acid formation > glutamyl-tRNA reductase regulation > regulatory factor (FLU) (2):
Seita.1G213400, Seita.5G184500

Coenzyme metabolism > tetrapyrrol biosynthesis > 5-aminolevulinic acid formation > glutamyl-tRNA reductase regulation > regulatory factor (GluTRBP) (1):
Seita.6G094800

Identifier: 7.12.1.3
Parent bin: Coenzyme metabolism > tetrapyrrol biosynthesis > 5-aminolevulinic acid formation
Child terms with annotated genes: Coenzyme metabolism > tetrapyrrol biosynthesis > 5-aminolevulinic acid formation > glutamyl-tRNA reductase regulation > regulatory factor (FLU) (2); Coenzyme metabolism > tetrapyrrol biosynthesis > 5-aminolevulinic acid formation > glutamyl-tRNA reductase regulation > regulatory factor (GluTRBP) (1)
